Organism: Mucilaginibacter terrigena. Proteins placed by automatic annotation (unreviewed entries).

Sub-pathway: CDP-diacylglycerol from sn-glycerol 3-phosphate
Step 3 of 3: phosphatidate cytidylyltransferase (EC 2.7.7.41). Genes: EWM62_13800 (A0A4Q5LN59)
  a 1,2-diacyl-sn-glycero-3-phosphate + CTP + H(+) = a CDP-1,2-diacyl-sn-glycerol + diphosphate [RHEA:16229]

Pathway: CDP-diacylglycerol biosynthesis (phospholipid metabolism) in Mucilaginibacter terrigena.
